Carbohydrate-active enzymes of one genome, by CAZy family (locus or protein name [GenBank protein]).
Glycoside Hydrolases (GH) in 66 proteins; GlycosylTransferases (GT) in 37 proteins; Polysaccharide Lyases (PL) in 4 proteins; Carbohydrate Esterases (CE) in 3 proteins; Auxiliary Activitys (AA) in 1 proteins; Carbohydrate-Binding Modules (CBM) in 12 proteins

GH1
  A8A57_17220 [ANG94044.1]
  A8A57_00445 [ANG90940.1]
  A8A57_16520 [ANG93915.1]
  A8A57_07025 [ANG92163.1]
  A8A57_17025 [ANG94007.1]
  A8A57_15415 [ANG93711.1]
GH2
  A8A57_05005 (LacZ) [ANG91791.1]
GH3
  A8A57_14215 [ANG93486.1]
  A8A57_08495 [ANG94906.1]
  A8A57_09195 [ANG92568.1]
GH4
  A8A57_04745 [ANG91741.1]
  A8A57_15575 [ANG93742.1]
  A8A57_08960 [ANG92524.1]
  A8A57_00320 [ANG90916.1]
GH5
  A8A57_02810 [ANG91378.1]
GH8
  A8A57_20480 [ANG94661.1]
GH13
  A8A57_00950 [ANG91039.1]
  A8A57_09160 [ANG92561.1]
  A8A57_13385 [ANG93337.1]
  A8A57_10950 [ANG92891.1]
  A8A57_11610 [ANG93017.1]
  A8A57_02490 [ANG91322.1]
GH15
  A8A57_05715 [ANG94883.1]
GH18+CBM5+CBM5
  A8A57_07455 [ANG92238.1]
GH19+CBM73
  A8A57_07465 [ANG92240.1]
GH20
  A8A57_02510 [ANG91325.1]
GH23
  A8A57_12270 [ANG93132.1]
  A8A57_17570 [ANG94112.1]
  A8A57_15705 [ANG93768.1]
  A8A57_07460 [ANG92239.1]
  A8A57_03200 [ANG91448.1]
GH23+CBM50+CBM50
  A8A57_04240 [ANG91645.1]
GH24
  A8A57_12720 [ANG93216.1]
  A8A57_20415 (fragment) [ANG94648.1]
GH31
  A8A57_21410 [ANG94829.1]
  A8A57_00555 [ANG90960.1]
  A8A57_08695 [ANG92472.1]
  A8A57_07055 [ANG92169.1]
GH36
  A8A57_21275 [ANG94802.1]
GH37
  A8A57_12255 [ANG93129.1]
  A8A57_20400 [ANG94645.1]
GH38
  A8A57_06545 [ANG92075.1]
  A8A57_03410 [ANG91490.1]
GH43
  A8A57_03755 [ANG91557.1]
GH65
  A8A57_11575 [ANG93011.1]
GH73
  A8A57_08360 [ANG92409.1]
GH77
  A8A57_19920 [ANG94553.1]
GH88
  A8A57_18010 [ANG94196.1]
GH102
  A8A57_16895 [ANG93984.1]
GH103
  A8A57_16440 [ANG94981.1]
GH105
  A8A57_13005 [ANG93266.1]
  A8A57_05710 [ANG91925.1]
GH127
  A8A57_00880 [ANG91025.1]
GH130
  A8A57_09155 [ANG92560.1]
GH154
  A8A57_18020 [ANG94198.1]
GH172
  A8A57_04775 [ANG91747.1]
GH186
  A8A57_08200 (MdoG) [ANG92377.2]
  A8A57_10495 (MdoD) [ANG92808.1]
GHnc
  A8A57_00340 [ANG90920.1]
  A8A57_00955 [ANG91040.1]
  A8A57_00955 [ANG91040.2]
  A8A57_08445 [ANG92426.1]
GT2
  A8A57_00670 [ANG90983.1]
  A8A57_00690 [ANG90987.1]
  A8A57_08205 [ANG92378.1]
  A8A57_13770 [ANG93404.1]
  A8A57_09745 [ANG92669.1]
  A8A57_13875 [ANG93423.1]
  A8A57_20490 (BcsA) [ANG94663.1]
  A8A57_20280 [ANG94622.1]
  A8A57_00740 [ANG90997.1]
  A8A57_13895 [ANG93427.1]
GT4
  A8A57_00700 [ANG90989.1]
  A8A57_13760 [ANG93402.1]
  A8A57_13820 [ANG93412.1]
  A8A57_13850 [ANG93418.1]
  A8A57_13755 [ANG93401.1]
  A8A57_00705 [ANG90990.1]
GT5
  A8A57_19965 [ANG94561.1]
GT9
  A8A57_00715 [ANG90992.1]
  A8A57_00710 [ANG90991.1]
  A8A57_00720 [ANG90993.1]
GT19
  A8A57_04095 [ANG91621.1]
GT20
  A8A57_13145 [ANG93294.1]
GT26
  A8A57_20790 [ANG94713.1]
GT28
  A8A57_03655 [ANG91538.1]
GT30
  A8A57_00675 [ANG90984.1]
GT35
  A8A57_19960 [ANG94560.1]
  A8A57_19925 [ANG94554.1]
GT41
  A8A57_13355 [ANG93332.1]
GT51
  A8A57_19820 [ANG94534.1]
  A8A57_03920 [ANG91588.1]
  A8A57_18925 [ANG94369.1]
  A8A57_15560 [ANG93739.1]
GT56
  A8A57_20800 [ANG94715.1]
GT119
  A8A57_03650 [ANG91537.1]
  A8A57_06175 [ANG92013.1]
GT120
  A8A57_20795 [ANG94714.1]
GTnc
  A8A57_13885 [ANG93425.1]
PL5
  A8A57_11010 [ANG92902.1]
PL9
  A8A57_00130 [ANG90878.1]
PL22
  A8A57_17085 [ANG94019.1]
  A8A57_17105 [ANG94023.1]
CE8
  A8A57_06735 [ANG92107.1]
CE9
  A8A57_06325 [ANG92035.1]
CE11
  A8A57_03685 [ANG91544.1]
AA10+CBM73
  A8A57_02515 [ANG91326.1]
CBM34+GH13
  A8A57_04610 [ANG91715.1]
CBM48+GH13
  A8A57_19975 [ANG94563.1]
  A8A57_10955 [ANG92892.1]
  A8A57_19980 [ANG94564.1]
CBM50
  A8A57_18000 [ANG94194.1]
  A8A57_12910 [ANG93247.1]
  A8A57_17150 [ANG94031.1]
  A8A57_16655 (NlpD) [ANG93941.1]

Name of this entry: Lelliottia amnigena ZB04.